Organism: Sphingomonas sanxanigenens DSM 19645 = NX02. Proteins placed by automatic annotation (unreviewed entries).

Sub-pathway: heme O from protoheme
Step 1 of 1: heme o synthase (EC 2.5.1.141). Genes: ctaB (NX02_27380, W0AKJ0)
  heme b + (2E,6E)-farnesyl diphosphate + H2O = Fe(II)-heme o + diphosphate [RHEA:28070]

Pathway: heme O biosynthesis (porphyrin-containing compound metabolism) in Sphingomonas sanxanigenens DSM 19645 = NX02.
